# JAK-STAT signaling pathway - Orcinus orca (killer whale)
KEGG pathway oor04630
Organism: Orcinus orca (killer whale) (Eukaryotes > Animals > Mammals > Artiodactyla)
Genes are placed on KEGG's reference pathway by orthology. The organism may not use every step.
Class: Environmental Information Processing > Signal transduction

The Janus kinase/signal transducers and activators of transcription (JAK/STAT) pathway is one of a handful of pleiotropic cascades used to transduce a multitude of signals for development and homeostasis in animals, from humans to flies. In mammals, the JAK/STAT pathway is the principal signaling mechanism for a wide array of cytokines and growth factors. Following the binding of cytokines to their cognate receptor, STATs are activated by members of the JAK family of tyrosine kinases. Once activated, they dimerize and translocate to the nucleus and modulate the expression of target genes. In addition to the activation of STATs, JAKs mediate the recruitment of other molecules such as the MAP kinases, PI3 kinase etc. These molecules process downstream signals via the Ras-Raf-MAP kinase and PI3 kinase pathways which results in the activation of additional transcription factors.

## Interactions and regulation (reference wiring, genes placed by orthology)
* IL2 group (IL2, IL4, IL7, IL9, IL15, IL21, TSLP) activates the complex of IL2RA group (IL2RA, IL2RB, IL2RG, IL4R, IL7R, IL15RA, IL21R, CRLF2, 101282073 [IL9R]) + JAK1/JAK3.
* The complex of IL2RA group + JAK1/JAK3 activates STAT1 group (STAT1, STAT3, STAT5A, STAT5B, STAT6) by phosphorylation.
* STAT1 group changes state to STAT1 group.
* STAT1 group induces expression of CISH, SOCS1 group (SOCS1, SOCS2, SOCS3, SOCS4, SOCS5, SOCS7, SOCS6, 125960289 [SOCS5]), BCL2, BCL2L1, MCL1, PIM1/101273819 [PIM1], MYC, CCND1/CCND2/CCND3, CDKN1A, AOX1 and GFAP.
* CISH inhibits STAT1 group, STAT5A/STAT5B, STAT1/STAT3/STAT6, STAT3, STAT3/STAT4, STAT3/STAT5A/STAT5B, STAT1/STAT2 and STAT1/STAT3.
* STAT3 changes state to STAT3.
* STAT3 induces expression of CISH, SOCS1 group, BCL2, BCL2L1, MCL1, PIM1/101273819 [PIM1], MYC, CCND1/CCND2/CCND3, CDKN1A, AOX1 and GFAP.
* SOCS1 group inhibits JAK1/JAK3, the complex of JAK1 + TYK2, the complex of JAK1/JAK3 + TYK2, TYK2 and JAK1.
* JAK1/JAK3 activates PTPN11 and PIK3CA group (PIK3CA, PIK3CD, PIK3CB, PIK3R3, PIK3R2, PIK3R1) by phosphorylation.
* PIK3CA group indirectly activates AKT2/AKT1/AKT3.
* AKT2/AKT1/AKT3 indirectly activates MTOR.
* The complex of JAK1/JAK3 + TYK2 activates PTPN11 and PIK3CA group by phosphorylation.
* The complex of JAK1 + TYK2 activates PTPN11 and PIK3CA group by phosphorylation.
* The complex of JAK1 + TYK2 activates PTPN11 and PIK3CA group by phosphorylation.
* TYK2 activates PTPN11 and PIK3CA group by phosphorylation.
* JAK1 activates PTPN11 and PIK3CA group by phosphorylation.
* STAT1/STAT3/STAT6 changes state to STAT1/STAT3/STAT6.
* STAT1/STAT3/STAT6 induces expression of CISH, SOCS1 group, BCL2, BCL2L1, MCL1, PIM1/101273819 [PIM1], MYC, CCND1/CCND2/CCND3, CDKN1A, AOX1 and GFAP.
* STAT5A/STAT5B changes state to STAT5A/STAT5B.
* STAT5A/STAT5B induces expression of CISH, SOCS1 group, BCL2, BCL2L1, MCL1, PIM1/101273819 [PIM1], MYC, CCND1/CCND2/CCND3, CDKN1A, AOX1 and GFAP.
* STAT1/STAT2 changes state to STAT1/STAT2.
* STAT1/STAT2 induces expression of CISH, SOCS1 group, BCL2, BCL2L1, MCL1, PIM1/101273819 [PIM1], MYC, CCND1/CCND2/CCND3, CDKN1A, AOX1 and GFAP.
* STAT3/STAT5A/STAT5B changes state to STAT3/STAT5A/STAT5B.
* STAT3/STAT5A/STAT5B induces expression of CISH, SOCS1 group, BCL2, BCL2L1, MCL1, PIM1/101273819 [PIM1], MYC, CCND1/CCND2/CCND3, CDKN1A, AOX1 and GFAP.
* STAT3/STAT4 changes state to STAT3/STAT4.
* STAT3/STAT4 induces expression of CISH, SOCS1 group, BCL2, BCL2L1, MCL1, PIM1/101273819 [PIM1], MYC, CCND1/CCND2/CCND3, CDKN1A, AOX1 and GFAP.
* STAT1/STAT3 changes state to STAT1/STAT3.
* STAT1/STAT3 induces expression of CISH, SOCS1 group, BCL2, BCL2L1, MCL1, PIM1/101273819 [PIM1], MYC, CCND1/CCND2/CCND3, CDKN1A, AOX1 and GFAP.
* STAT1/STAT3 changes state to STAT1/STAT3.
* STAT1/STAT3 induces expression of CISH, SOCS1 group, BCL2, BCL2L1, MCL1, PIM1/101273819 [PIM1], MYC, CCND1/CCND2/CCND3, CDKN1A, AOX1 and GFAP.
* PTPN2 inhibits JAK1/JAK3, the complex of JAK1 + TYK2, the complex of JAK1/JAK3 + TYK2, TYK2 and JAK1 by dephosphorylation.
* PTPN6 inhibits JAK1/JAK3, the complex of JAK1 + TYK2, the complex of JAK1/JAK3 + TYK2, TYK2 and JAK1 by dephosphorylation.
* STAM2/STAM/125964001 [STAM] activates JAK1/JAK3, the complex of JAK1 + TYK2, the complex of JAK1/JAK3 + TYK2, TYK2 and JAK1.
* IL5/CSF2/101275202 [IL3] activates IL3RA group (IL3RA, IL5RA, CSF2RA, CSF2RB).
* IL3RA group activates STAT5A/STAT5B by phosphorylation.
* IL6 group (IL6, IL11, IL13, IL27, OSM, LIF, CNTF, CTF1, CLCF1, 101273363 [CTF2]) activates the complex of JAK1 + IL4R group (IL4R, IL6R, IL6ST, IL11RA, IL13RA1, IL13RA2, IL27RA, IL31RA, OSMR, LIFR, CNTFR) + TYK2.
* The complex of JAK1 + IL4R group + TYK2 activates STAT1/STAT3/STAT6 by phosphorylation.
* IL10 group (IL10, IL19, IL22, IL20, IL24, IL26) activates the complex of IL10RA group (IL10RA, IL10RB, IL20RA, IL20RB, IL22RA1, IL22RA2) + JAK1/JAK3 + TYK2.
* The complex of IL10RA group + JAK1/JAK3 + TYK2 activates STAT3 by phosphorylation.
* PTPN2 inhibits STAT1 group, STAT5A/STAT5B, STAT1/STAT3/STAT6, STAT3, STAT3/STAT4, STAT3/STAT5A/STAT5B, STAT1/STAT2 and STAT1/STAT3 by dephosphorylation.
* PIAS1 group (PIAS1, PIAS2, PIAS3, PIAS4) inhibits STAT1 group, STAT5A/STAT5B, STAT1/STAT3/STAT6, STAT3, STAT3/STAT4, STAT3/STAT5A/STAT5B, STAT1/STAT2 and STAT1/STAT3.
* IL12A/IL12B/IL23A activates the complex of IL12RB1/IL12RB2/IL23R + TYK2.
* The complex of IL12RB1/IL12RB2/IL23R + TYK2 activates STAT3/STAT4 by phosphorylation.
* EPO group (EPO, PRL, THPO, CSF3, LEP, 101289821 [GH]) activates EPOR group (EPOR, GHR, PRLR, MPL, CSF3R, LEPR).
* EPOR group activates STAT3/STAT5A/STAT5B by phosphorylation.
* IFNB1 group (IFNB1, IFNE, IFNK, 101274041 [IFNA], 101275016 [IFNA], 101275275 [IFNA], 101287367 [IFNA], 125964698 [IFNA], 125964699 [IFNA], 125964701 [IFNA], 125964702 [IFNA], 125964703 [IFNA], 101279894 [IFNL1], 101286075 [IFNL1], 101280138 [IFNL2_3], 125962636 [IFNL2_3], 101273784 [IFNW], 101275530 [IFNW], 125964694 [IFNW], 125964695 [IFNW], 125964696 [IFNW], 125964697 [IFNW], 125964710 [IFNW]) activates the complex of JAK1 + IFNAR1 group (IFNAR1, IFNAR2, IFNLR1, IL10RB) + TYK2.
* The complex of JAK1 + IFNAR1 group + TYK2 activates STAT1/STAT2 by phosphorylation.
* CREBBP/EP300 activates STAT1 group, STAT5A/STAT5B, STAT1/STAT3/STAT6, STAT3, STAT3/STAT4, STAT3/STAT5A/STAT5B, STAT1/STAT2 and STAT1/STAT3.
* FHL1 ubiquitinates STAT1 group, STAT5A/STAT5B, STAT1/STAT3/STAT6, STAT3, STAT3/STAT4, STAT3/STAT5A/STAT5B, STAT1/STAT2 and STAT1/STAT3.
* IFNG activates the complex of JAK1 + IFNGR1/IFNGR2.
* The complex of JAK1 + IFNGR1/IFNGR2 activates STAT1/STAT3 by phosphorylation.
* EGF/PDGFA/PDGFB activates the complex of JAK1 + EGFR/PDGFRA/PDGFRB.
* The complex of JAK1 + EGFR/PDGFRA/PDGFRB activates STAT1/STAT3 by phosphorylation.
* IRF9 binds STAT1/STAT2.
* The complex of GRB2 + PTPN11 activates SOS2/SOS1/105748221 [SOS].
* SOS2/SOS1/105748221 [SOS] activates HRAS/101271947 [HRAS].
* HRAS/101271947 [HRAS] activates RAF1.

## Genes
* AOX1 (101285123): aldehyde oxidase isoform X1 [K00157; EC 1.2.3.1]
* PIK3CA (101278075): phosphatidylinositol 4,5-bisphosphate 3-kinase catalytic subunit alpha isoform [K00922; EC 2.7.1.153]
* PIK3CD (101278974): phosphatidylinositol 4,5-bisphosphate 3-kinase catalytic subunit delta isoform isoform X2 [K00922; EC 2.7.1.153]
* PIK3CB (101283011): phosphatidylinositol 4,5-bisphosphate 3-kinase catalytic subunit beta isoform isoform X1 [K00922; EC 2.7.1.153]
* BCL2 (101276750): apoptosis regulator Bcl-2 [K02161]
* MCL1 (101289701): myeloid leukemia cell differntiation protein MCL-1 [K02539]
* PIK3R3 (101277568): phosphatidylinositol 3-kinase regulatory subunit gamma isoform X1 [K02649]
* PIK3R2 (101281352): phosphatidylinositol 3-kinase regulatory subunit beta isoform X2 [K02649]
* PIK3R1 (101285437): phosphatidylinositol 3-kinase regulatory subunit alpha isoform X1 [K02649]
* 101271947: GTPase HRas-like isoform X4 [K02833]
* HRAS (101286301): GTPase HRas isoform X2 [K02833]
* SOS2 (101284580): son of sevenless homolog 2 isoform X2 [K03099]
* SOS1 (101286587): son of sevenless homolog 1 isoform X1 [K03099]
* 105748221: son of sevenless [K03099]
* EGF (101283152): pro-epidermal growth factor [K04357]
* PDGFA (101287211): platelet-derived growth factor subunit A isoform X1 [K04359]
* EGFR (101275398): epidermal growth factor receptor isoform X2 [K04361; EC 2.7.10.1]
* PDGFRA (101269459): platelet-derived growth factor receptor alpha [K04363; EC 2.7.10.1]
* GRB2 (101271441): growth factor receptor-bound protein 2 [K04364]
* RAF1 (101272984): RAF proto-oncogene serine/threonine-protein kinase isoform X1 [K04366; EC 2.7.11.1]
* MYC (101274490): myc proto-oncogene protein [K04377]
* AKT2 (101272095): RAC-beta serine/threonine-protein kinase isoform X1 [K04456; EC 2.7.11.1]
* AKT1 (101273316): RAC-alpha serine/threonine-protein kinase isoform X2 [K04456; EC 2.7.11.1]
* AKT3 (101288103): RAC-gamma serine/threonine-protein kinase isoform X2 [K04456; EC 2.7.11.1]
* CREBBP (101281894): CREB-binding protein isoform X2 [K04498; EC 2.3.1.48]
* EP300 (101287751): histone acetyltransferase p300 [K04498; EC 2.3.1.48]
* CCND1 (101273294): G1/S-specific cyclin-D1 isoform X2 [K04503]
* BCL2L1 (101288063): bcl-2-like protein 1 isoform X1 [K04570]
* IFNG (101282933): interferon gamma [K04687]
* STAT3 (101281369): signal transducer and activator of transcription 3 isoform X1 [K04692]
* IRF9 (101272815): interferon regulatory factor 9 isoform X1 [K04693]
* SOCS1 (101289479): suppressor of cytokine signaling 1 [K04694]
* SOCS2 (101289153): suppressor of cytokine signaling 2 [K04695]
* SOCS3 (101284843): suppressor of cytokine signaling 3 [K04696]
* SOCS4 (101275711): suppressor of cytokine signaling 4 [K04697]
* SOCS5 (101274562): suppressor of cytokine signaling 5 [K04698]
* 125960289: LOW QUALITY PROTEIN: suppressor of cytokine signaling 5-like [K04698]
* SOCS7 (101275216): suppressor of cytokine signaling 7 isoform X1 [K04699]
* SOCS6 (101279004): suppressor of cytokine signaling 6 [K04699]
* CISH (101281568): cytokine-inducible SH2-containing protein [K04701]
* 101273819: LOW QUALITY PROTEIN: serine/threonine-protein kinase pim-1-like [K04702; EC 2.7.11.1]
* PIM1 (101286439): serine/threonine-protein kinase pim-1 [K04702; EC 2.7.11.1]
* STAM2 (101269645): signal transducing adapter molecule 2 isoform X1 [K04705]
* STAM (101284851): signal transducing adapter molecule 1 isoform X1 [K04705]
* 125964001: LOW QUALITY PROTEIN: signal transducing adapter molecule 1-like [K04705]
* PIAS1 (101290150): E3 SUMO-protein ligase PIAS1 isoform X1 [K04706; EC 2.3.2.-]
* 101275202: interleukin-3 [K04736]
* IL3RA (105748918): interleukin-3 receptor subunit alpha isoform X1 [K04737]
* CSF2RB (101271456): cytokine receptor common subunit beta [K04738]
* IL6R (101274728): interleukin-6 receptor subunit alpha isoform X5 [K05055]
* IL11RA (101272521): interleukin-11 receptor subunit alpha isoform X3 [K05056]
* OSMR (101290362): oncostatin-M-specific receptor subunit beta isoform X1 [K05057]
* LIFR (101269284): leukemia inhibitory factor receptor [K05058]
* CNTFR (101270054): ciliary neurotrophic factor receptor subunit alpha [K05059]
* IL6ST (101287401): interleukin-6 receptor subunit beta isoform X1 [K05060]
* CSF3R (101275322): granulocyte colony-stimulating factor receptor isoform X1 [K05061]
* LEPR (101276633): leptin receptor isoform X1 [K05062]
* IL12RB1 (101281920): interleukin-12 receptor subunit beta-1 isoform X3 [K05063]
* IL12RB2 (101283273): interleukin-12 receptor subunit beta-2 [K05064]
* IL23R (101283690): interleukin-23 receptor [K05065]
* CSF2RA (101280976): granulocyte-macrophage colony-stimulating factor receptor subunit alpha isoform X1 [K05066]
* IL5RA (101277768): interleukin-5 receptor subunit alpha [K05067]
* IL2RA (101275717): interleukin-2 receptor subunit alpha isoform X3 [K05068]
* IL2RB (101271954): interleukin-2 receptor subunit beta isoform X1 [K05069]
* IL2RG (101286718): cytokine receptor common subunit gamma isoform X1 [K05070]
* IL4R (101281237): interleukin-4 receptor subunit alpha isoform X2 [K05071]
* IL7R (101275057): interleukin-7 receptor subunit alpha [K05072]
* 101282073: interleukin-9 receptor isoform X3 [K05073]
* IL15RA (101283027): interleukin-15 receptor subunit alpha isoform X1 [K05074]
* IL21R (101281486): interleukin-21 receptor [K05075]
* IL13RA1 (101284340): interleukin-13 receptor subunit alpha-1 isoform X1 [K05076]
* IL13RA2 (101287349): interleukin-13 receptor subunit alpha-2 [K05077]
* CRLF2 (101281227): cytokine receptor-like factor 2 [K05078]
* EPOR (101286556): erythropoietin receptor [K05079]
* GHR (101284890): growth hormone receptor isoform X1 [K05080]
* PRLR (101275316): prolactin receptor isoform X2 [K05081]
* MPL (101270019): thrombopoietin receptor [K05082]
* PDGFRB (101272795): platelet-derived growth factor receptor beta isoform X1 [K05089; EC 2.7.10.1]
* IFNAR1 (101284215): interferon alpha/beta receptor 1 [K05130]
* IFNAR2 (101283958): interferon alpha/beta receptor 2 isoform X1 [K05131]
* IFNGR1 (101276054): interferon gamma receptor 1 [K05132]
* IFNGR2 (101279441): interferon gamma receptor 2 isoform X1 [K05133]
* IL10RA (101281088): interleukin-10 receptor subunit alpha isoform X1 [K05134]
* IL10RB (101283710): interleukin-10 receptor subunit beta isoform X1 [K05135]
* IL20RA (101276303): interleukin-20 receptor subunit alpha isoform X2 [K05136]
* IL20RB (101278501): interleukin-20 receptor subunit beta isoform X1 [K05137]
* IL22RA1 (101288886): interleukin-22 receptor subunit alpha-1 isoform X2 [K05138]
* IL22RA2 (101285394): interleukin 22 receptor alpha 2 [K05139]
* IFNLR1 (101288460): interferon lambda receptor 1 isoform X1 [K05140]
* IL6 (101281783): LOW QUALITY PROTEIN: interleukin-6 [K05405]
* IL12A (101279088): interleukin-12 subunit alpha [K05406]
* 101274041: interferon alpha-1-like [K05414]
* 101275016: interferon alpha-1-like [K05414]
* 101275275: interferon alpha-1-like [K05414]
* 101287367: interferon alpha-3-like [K05414]
* 125964698: interferon alpha-1-like [K05414]
* 125964699: interferon alpha-1-like [K05414]
* 125964701: interferon alpha-3-like [K05414]
* 125964702: interferon alpha-3-like [K05414]
* 125964703: interferon alpha-3-like [K05414]
* IFNB1 (101289058): interferon beta [K05415]
* IL11 (101273916): interleukin-11 [K05417]
* OSM (101277557): oncostatin-M [K05418]
* LIF (101280797): leukemia inhibitory factor isoform X2 [K05419]
* CNTF (101286504): ciliary neurotrophic factor [K05420]
* CLCF1 (101284848): cardiotrophin-like cytokine factor 1 isoform X2 [K05421]
* CTF1 (101282558): cardiotrophin-1 isoform X2 [K05422]
* CSF3 (101286580): granulocyte colony-stimulating factor [K05423]
* LEP (101276663): leptin [K05424]
* IL12B (101272835): interleukin-12 subunit beta [K05425]
* IL23A (101281838): interleukin-23 subunit alpha [K05426]
* CSF2 (101286998): granulocyte-macrophage colony-stimulating factor [K05427]
* IL5 (101289183): interleukin-5 [K05428]
* IL2 (101274648): interleukin-2 [K05429]
* IL4 (101290331): interleukin-4 [K05430]
* IL7 (101276026): interleukin-7 isoform X1 [K05431]
* IL9 (101283367): interleukin-9 [K05432]
* IL15 (101285823): interleukin-15 isoform X2 [K05433]
* IL21 (101274894): interleukin-21 [K05434]
* IL13 (101290079): interleukin-13 [K05435]
* TSLP (101287457): thymic stromal lymphopoietin [K05436]
* EPO (101276756): erythropoietin [K05437]
* 101289821: somatotropin [K05438]
* PRL (101289965): prolactin isoform X2 [K05439]
* 101273784: interferon omega-1-like [K05440]
* 101275530: interferon omega-1-like [K05440]
* 125964694: interferon omega-1-like [K05440]
* 125964695: interferon omega-1-like [K05440]
* 125964696: interferon omega-1-like [K05440]
* 125964697: interferon omega-1-like [K05440]
* 125964710: interferon omega-1-like [K05440]
* IFNK (101280667): interferon kappa [K05441]
* IFNE (101275774): interferon epsilon [K05442]
* IL10 (101271889): interleukin-10 [K05443]
* IL19 (101271645): interleukin-19 [K05444]
* IL22 (101273668): interleukin-22 [K05445]
* IL26 (101283183): interleukin-26 [K05446]
* 101279894: LOW QUALITY PROTEIN: interferon lambda-1 [K05447]
* 101286075: LOW QUALITY PROTEIN: interferon lambda-1-like [K05447]
* GFAP (101272327): glial fibrillary acidic protein isoform X2 [K05640]
* PTPN6 (101289268): tyrosine-protein phosphatase non-receptor type 6 isoform X2 [K05697; EC 3.1.3.48]
* CDKN1A (101288384): cyclin-dependent kinase inhibitor 1 [K06625]
* THPO (101275544): thrombopoietin isoform X1 [K06854]
* MTOR (101284249): serine/threonine-protein kinase mTOR isoform X1 [K07203; EC 2.7.11.1]
* PTPN11 (101288182): tyrosine-protein phosphatase non-receptor type 11 isoform X5 [K07293; EC 3.1.3.48]
* CCND2 (101274693): G1/S-specific cyclin-D2 [K10151]
* CCND3 (101274576): G1/S-specific cyclin-D3 isoform X1 [K10152]
* JAK1 (101275383): tyrosine-protein kinase JAK1 [K11217; EC 2.7.10.2]
* JAK3 (101283171): tyrosine-protein kinase JAK3 [K11218; EC 2.7.10.2]
* TYK2 (101278346): non-receptor tyrosine-protein kinase TYK2 isoform X2 [K11219; EC 2.7.10.2]
* STAT1 (101272458): signal transducer and activator of transcription 1-alpha/beta isoform X1 [K11220]
* STAT2 (101281591): signal transducer and activator of transcription 2 isoform X1 [K11221]
* STAT4 (101272876): signal transducer and activator of transcription 4 isoform X2 [K11222]
* STAT5A (101280792): signal transducer and activator of transcription 5A isoform X1 [K11223]
* STAT5B (101280265): signal transducer and activator of transcription 5B isoform X1 [K11224]
* STAT6 (101273788): signal transducer and activator of transcription 6 [K11225]
* FHL1 (101275367): four and a half LIM domains protein 1 isoform X1 [K14365]
* PIAS2 (101276489): E3 SUMO-protein ligase PIAS2 isoform X8 [K16063; EC 2.3.2.-]
* PIAS3 (101287610): E3 SUMO-protein ligase PIAS3 [K16064; EC 2.3.2.-]
* PIAS4 (101286472): E3 SUMO-protein ligase PIAS4 [K16065; EC 2.3.2.27]
* PDGFB (101281603): platelet-derived growth factor subunit B isoform X2 [K17386]
* PTPN2 (101279319): tyrosine-protein phosphatase non-receptor type 2 isoform X4 [K18026; EC 3.1.3.48]
* IL27RA (101273552): interleukin-27 receptor subunit alpha isoform X1 [K19598]
* IL27 (101287970): interleukin-27 subunit alpha [K22629]
* IL31RA (101277355): LOW QUALITY PROTEIN: interleukin-31 receptor subunit alpha [K22630]
* IL20 (101270833): LOW QUALITY PROTEIN: interleukin-20 [K22667]
* IL24 (101270580): interleukin-24 isoform X1 [K22668]
* 101280138: interferon lambda-3-like [K22669]
* 125962636: interferon lambda-3-like [K22669]
* 101273363: cardiotrophin-2-like [K24382]
